Organism: Paenibacillus zeisoli. Proteins placed by automatic annotation (unreviewed entries).

Sub-pathway: formate from pyruvate
Step 1 of 1: formate C-acetyltransferase (EC 2.3.1.54). Genes: pflB (EJP77_04235, A0A433XQ90)
  formate + acetyl-CoA = pyruvate + CoA [RHEA:11844]

Pathway: pyruvate fermentation (fermentation) in Paenibacillus zeisoli.
